Lrrc34
Organism: Mus musculus (translated from human by orthology)
Identifier: Q9DAM1
Protein name: Leucine-rich repeat-containing protein 34

Regulation collected from pathway and interaction resources:
- Creb1 (Cyclic AMP-responsive element-binding protein 1) activates Lrrc34 [SPIKE; PMID 20864035]
- Myc (Myc proto-oncogene protein) activates Lrrc34 [SPIKE; PMID 17093053]
- Ar (Androgen receptor) regulates transcription of Lrrc34 [HTRIdb; PMID 20610535]